Organism: Hydrocarboniphaga effusa AP103. Proteins placed by automatic annotation (unreviewed entries).

Sub-pathway: formate from formaldehyde (glutathione route)
Step 1 of 3: S-(hydroxymethyl)glutathione synthase (EC 4.4.1.22). Genes: gfa (WQQ_34490, I7Z8U4)
  S-(hydroxymethyl)glutathione = glutathione + formaldehyde [RHEA:22488]

Pathway: formaldehyde degradation (one-carbon metabolism) in Hydrocarboniphaga effusa AP103.
